L-lysine biosynthesis via DAP pathway in Paenibacillus elgii

Class: Amino-acid biosynthesis. Proteins placed by automatic annotation (unreviewed entries).

Sub-pathway: (S)-tetrahydrodipicolinate from L-aspartate
Step 1 of 4: aspartate kinase (EC 2.7.2.4). Genes: AV654_34485 (A0A163TIJ8), AV654_30220 (A0A165QAI7)
  L-aspartate + ATP = 4-phospho-L-aspartate + ADP [RHEA:23776]
Step 2 of 4: aspartate-semialdehyde dehydrogenase (EC 1.2.1.11). Genes: asd (AV654_34490, A0A163TIM4)
  L-aspartate 4-semialdehyde + phosphate + NADP(+) = 4-phospho-L-aspartate + NADPH + H(+) [RHEA:24284]
Step 3 of 4: 4-hydroxy-tetrahydrodipicolinate synthase (EC 4.3.3.7). Genes: dapA (AV654_34480, A0A163TIG9), dapA (AV654_26590, A0A163VSU6)
  L-aspartate 4-semialdehyde + pyruvate = (2S,4S)-4-hydroxy-2,3,4,5-tetrahydrodipicolinate + H2O + H(+) [RHEA:34171]
Step 4 of 4: 4-hydroxy-tetrahydrodipicolinate reductase (EC 1.17.1.8). Genes: dapB (AV654_22060, A0A163X3S0)
  (S)-2,3,4,5-tetrahydrodipicolinate + NADP(+) + H2O = (2S,4S)-4-hydroxy-2,3,4,5-tetrahydrodipicolinate + NADPH + H(+) [RHEA:35331]
  (S)-2,3,4,5-tetrahydrodipicolinate + NAD(+) + H2O = (2S,4S)-4-hydroxy-2,3,4,5-tetrahydrodipicolinate + NADH + H(+) [RHEA:35323]

Sub-pathway: LL-2,6-diaminopimelate from (S)-tetrahydrodipicolinate (acetylase route)
Step 1 of 3: tetrahydrodipicolinate N-acetyltransferase (EC 2.3.1.89). Genes: dapH (AV654_23345, A0A161RXS6)
  (S)-2,3,4,5-tetrahydrodipicolinate + acetyl-CoA + H2O = L-2-acetamido-6-oxoheptanedioate + CoA [RHEA:13085]
Step 3 of 3: N-acetyldiaminopimelate deacetylase (EC 3.5.1.47). Genes: AV654_23350 (A0A163WIC5)
  N-acetyl-(2S,6S)-2,6-diaminopimelate + H2O = (2S,6S)-2,6-diaminopimelate + acetate [RHEA:20405]

Sub-pathway: LL-2,6-diaminopimelate from (S)-tetrahydrodipicolinate (succinylase route)
Step 3 of 3: succinyl-diaminopimelate desuccinylase (EC 3.5.1.18). Genes: AV654_30360 (A0A163V3C6), AV654_28375 (A0A163VGV8)
  N-succinyl-(2S,6S)-2,6-diaminopimelate + H2O = (2S,6S)-2,6-diaminopimelate + succinate [RHEA:22608]

Sub-pathway: DL-2,6-diaminopimelate from LL-2,6-diaminopimelate
Step 1 of 1: diaminopimelate epimerase (EC 5.1.1.7). Genes: dapF (AV654_06905, A0A164APD8)
  (2S,6S)-2,6-diaminopimelate = meso-2,6-diaminopimelate [RHEA:15393]

Sub-pathway: L-lysine from DL-2,6-diaminopimelate
Step 1 of 1: diaminopimelate decarboxylase (EC 4.1.1.20). Genes: lysA (AV654_29855, A0A163V1B8)
  meso-2,6-diaminopimelate + H(+) = L-lysine + CO2 [RHEA:15101]
